CTP biosynthesis via de novo pathway in Sulfitobacter alexandrii

Class: Pyrimidine metabolism. Proteins placed by automatic annotation (unreviewed entries).

Sub-pathway: UDP from UMP (UMPK route)
Step 1 of 1: UMP kinase (EC 2.7.4.22). Genes: pyrH (BOO69_09265, A0A1J0WGX1)
  UMP + ATP = UDP + ADP [RHEA:24400]

Sub-pathway: CTP from UDP
Step 2 of 2: CTP synthase (glutamine hydrolyzing) (EC 6.3.4.2). Genes: pyrG (BOO69_05575, A0A1J0WF54)
  UTP + L-glutamine + ATP + H2O = CTP + L-glutamate + ADP + phosphate + 2 H(+) [RHEA:26426]
  L-glutamine + H2O = L-glutamate + NH4(+) [RHEA:15889]
  UTP + NH4(+) + ATP = CTP + ADP + phosphate + 2 H(+) [RHEA:16597]
